Dimethylallyl diphosphate biosynthesis in Botryotinia calthae

Class: Isoprenoid biosynthesis. Proteins placed by automatic annotation (unreviewed entries).

Sub-pathway: dimethylallyl diphosphate from isopentenyl diphosphate
Step 1 of 1: isopentenyl-diphosphate Delta-isomerase (EC 5.3.3.2). Genes: BOTCAL_0384g00090 (A0A4Y8CTU3)
  isopentenyl diphosphate = dimethylallyl diphosphate [RHEA:23284]
